Urea cycle in Clostridium lentum

Class: Nitrogen metabolism. Proteins placed by automatic annotation (unreviewed entries).

Sub-pathway: L-ornithine and urea from L-arginine
Step 1 of 1: arginase (EC 3.5.3.1). Genes: rocF (H8R92_04255, A0A8I0DN09)
  L-arginine + H2O = urea + L-ornithine [RHEA:20569]
